A KEGG organism pathway
Organism: Olleya aquimaris (Prokaryotes > Bacteria > Bacteroidota > Olleya)
Derived from the reference map by orthology, which does not show that the pathway is active here.

## Reactions
- Daidzin => Daidzein. Daidzin + H2O <=> Daidzein + beta-D-Glucose (R13051, EC 3.2.1.21). Catalysed by beta-glucosidase: bglX (DZC78_03985).
- Genistin => Genistein. Genistin + H2O <=> Genistein + beta-D-Glucose (R13052, EC 3.2.1.21). Catalysed by beta-glucosidase: bglX.
- Isoquercitrin => Quercetin. Isoquercitrin + H2O <=> Quercetin + beta-D-Glucose (R13065, EC 3.2.1.21). Catalysed by beta-glucosidase: bglX.
- Naringenin 7-O-beta-D-glucoside => Naringenin. Naringenin 7-O-beta-D-glucoside + H2O <=> Naringenin + beta-D-Glucose (R13081, EC 3.2.1.21). Catalysed by beta-glucosidase: bglX.

This pathway is Degradation of flavonoids - Olleya aquimaris.
KEGG pathway oaq00946
Class: Metabolism > Biosynthesis of other secondary metabolites

Flavonoids are polyphenolic compounds with the C6-C3-C6 skeleton structure. Natural flavonoids, including their O-glycoside and C-glycoside forms, are synthesized as plant secondary metabolites and thus ubiquitously found in foods of plant origin. Because of the potential health benefits of dietary flavonoids, there has been much interest in characterizing the involvement of gut microbiome and identifying key metabolites and their interactions. For example, equol metabolized from soy products is known to have estrogenic activity.
